# beta-Alanine metabolism - Pseudoduganella albidiflava
KEGG pathway mali00410
Organism: Pseudoduganella albidiflava (Prokaryotes > Bacteria > Betaproteobacteria > Pseudoduganella)
Derived from the reference map by orthology, which does not show that the pathway is active here.
Only part of this genome's gene assignments is listed here.
Class: Metabolism > Metabolism of other amino acids

[Pyrimidine degradation, uracil => beta-alanine, thymine => 3-aminoisobutanoate (module M00046, complete in this genome)]
(1) Uracil <=> 5,6-Dihydrouracil. 5,6-Dihydrouracil + NAD+ <=> Uracil + NADH + H+ (R00977, EC 1.3.1.1). Catalysed by dihydropyrimidine dehydrogenase (NAD+) subunit PreT: EYF70_23355; dihydropyrimidine dehydrogenase (NAD+) subunit PreA: preA (EYF70_23350).
(2) 5,6-Dihydrouracil <=> 3-Ureidopropionate. 5,6-Dihydrouracil + H2O <=> 3-Ureidopropionate (R02269, EC 3.5.2.2). Catalysed by dihydropyrimidinase: hydA (EYF70_23340).
(3) 3-Ureidopropionate <=> beta-Alanine. 3-Ureidopropionate + H2O <=> beta-Alanine + CO2 + Ammonia (R00905, EC 3.5.1.6). Catalysed by beta-ureidopropionase / N-carbamoyl-L-amino-acid hydrolase: uraD (EYF70_11285), EYF70_23335.
(4) New starting compound: Thymine => (R)-5,6-Dihydrothymine. (R)-5,6-Dihydrothymine + NAD+ <=> Thymine + NADH + H+ (R11026, EC 1.3.1.1). Catalysed by dihydropyrimidine dehydrogenase (NAD+) subunit PreT: EYF70_23355; dihydropyrimidine dehydrogenase (NAD+) subunit PreA: preA.
(5) (R)-5,6-Dihydrothymine => (R)-3-Ureidoisobutyrate. (R)-5,6-Dihydrothymine + H2O <=> (R)-3-Ureidoisobutyrate (R03055, EC 3.5.2.2). Catalysed by dihydropyrimidinase: hydA.
(6) (R)-3-Ureidoisobutyrate => (R)-3-Amino-2-methylpropanoate. (R)-3-Ureidoisobutyrate + H2O <=> (R)-3-Amino-2-methylpropanoate + CO2 + Ammonia (R04666, EC 3.5.1.6). Catalysed by beta-ureidopropionase / N-carbamoyl-L-amino-acid hydrolase: uraD, EYF70_23335.

[Further reactions]
  3-Oxopropanoate => Acetyl-CoA. 3-Oxopropanoate + CoA + NAD+ <=> Acetyl-CoA + CO2 + NADH + H+ (R00705, EC 1.2.1.18, 1.2.1.27). Catalysed by malonate-semialdehyde dehydrogenase (acetylating) / methylmalonate-semialdehyde dehydrogenase: EYF70_23360.
  3-Oxopropanoate => Acetyl-CoA. 3-Oxopropanoate + CoA + NADP+ <=> Acetyl-CoA + CO2 + NADPH + H+ (R00706, EC 1.2.1.18). Catalysed by malonate-semialdehyde dehydrogenase (acetylating) / methylmalonate-semialdehyde dehydrogenase: EYF70_23360.
  3-Oxopropanoate <=> beta-Alanine. L-Alanine + 3-Oxopropanoate <=> Pyruvate + beta-Alanine (R00907, EC 2.6.1.18). Catalysed by beta-alanine--pyruvate transaminase: EYF70_23370.

[Modules complete in this genome]
  Pyrimidine degradation, uracil => beta-alanine, thymine => 3-aminoisobutanoate (M00046)
